MapMan bin: Nucleotide metabolism > pyrimidines > catabolism > pyrimidine monophosphate hydrolase
Species: Solanum tuberosum
Database: MapMan bin assignment (Mercator4 v7, UniTato)
Identifier: 6.2.4.1
Parent bin: Nucleotide metabolism > pyrimidines > catabolism

Genes assigned to this bin (5):
- Soltu.DM.11G007490
- Soltu.DM.11G007510
- Soltu.DM.11G007530
- Soltu.DM.11G007550
- Soltu.DM.S002440
